A KEGG organism pathway
Organism: Pseudomonas tructae (Prokaryotes > Bacteria > other Gammaproteobacteria > Pseudomonas)
Derived from the reference map by orthology, which does not show that the pathway is active here.

Reactions
* Hydrogen selenide => Selenophosphoric acid. ATP + Hydrogen selenide + H2O <=> AMP + Selenophosphoric acid + Orthophosphate (R03595, EC 2.7.9.3). Catalysed by selenide, water dikinase: selD (EXN22_05915).
* L-Seryl-tRNA(Sec) + Selenophosphoric acid => L-Selenocysteinyl-tRNA(Sec). L-Seryl-tRNA(Sec) + Selenophosphoric acid <=> L-Selenocysteinyl-tRNA(Sec) + Orthophosphate (R08219, EC 2.9.1.1). Catalysed by L-seryl-tRNA(Ser) seleniumtransferase: EXN22_24660.
* Selenate => Adenylyl selenate. ATP + Selenate <=> Diphosphate + Adenylyl selenate (R04929, EC 2.7.7.4). Catalysed by bifunctional enzyme CysN/CysC: cysN (EXN22_22825); sulfate adenylyltransferase subunit 2: cysD (EXN22_22830).
* Se-Methyl-L-selenocysteine => Methaneselenol. Se-Methyl-L-selenocysteine + H2O <=> Pyruvate + Ammonia + Methaneselenol (R09366, EC 4.4.1.1). Catalysed by cystathionine gamma-lyase: EXN22_11070.
* Selenohomocysteine => L-Selenomethionine. Selenohomocysteine + 5-Methyltetrahydropteroyltri-L-glutamate <=> L-Selenomethionine + Tetrahydropteroyltri-L-glutamate (R09365, EC 2.1.1.13, 2.1.1.14). Catalysed by 5-methyltetrahydrofolate--homocysteine methyltransferase: metH (EXN22_15365); 5-methyltetrahydropteroyltriglutamate--homocysteine methyltransferase: EXN22_11410, metE (EXN22_21665).
* L-Selenomethionine => Methaneselenol. L-Selenomethionine + H2O <=> Methaneselenol + Ammonia + 2-Oxobutanoate (R04770, EC 4.4.1.1, 4.4.1.11). Catalysed by cystathionine gamma-lyase: EXN22_11070; methionine-gamma-lyase: EXN22_22805.
* L-Selenomethionine => Selenomethionyl-tRNA(Met). ATP + L-Selenomethionine + tRNA(Met) <=> AMP + Diphosphate + Selenomethionyl-tRNA(Met) (R04773, EC 6.1.1.10). Catalysed by methionyl-tRNA synthetase: EXN22_21495.

This pathway is Selenocompound metabolism - Pseudomonas tructae.
KEGG pathway ptk00450
Class: Metabolism > Metabolism of other amino acids
